L-serine biosynthesis in Acetobacter pasteurianus

Class: Amino-acid biosynthesis. Proteins placed by automatic annotation (unreviewed entries).

Sub-pathway: L-serine from 3-phospho-D-glycerate
Step 2 of 3: phosphoserine transaminase (EC 2.6.1.52). Genes: APE01nite_13670 (A0A4Y3TX47)
  O-phospho-L-serine + 2-oxoglutarate = 3-phosphooxypyruvate + L-glutamate [RHEA:14329]
Step 3 of 3: phosphoserine phosphatase (EC 3.1.3.3). Genes: serB (APE01nite_04950, A0A4Y3TSG7)
  O-phospho-L-serine + H2O = L-serine + phosphate [RHEA:21208]
  O-phospho-D-serine + H2O = D-serine + phosphate [RHEA:24873]
